Purine nucleoside salvage in Paremcibacter congregatus

Class: Purine metabolism. Proteins placed by automatic annotation (unreviewed entries).

Other members. Genes: CRD36_08315 (A0A2G4YSX1), CRD36_02340 (A0A2G4YT93)
